# F511_08307 targets

Organism: Dorcoceras hygrometricum
Source: PlantRegMap
Method: promoter motif matches that lie in conserved elements or pass the FunTFBS conservation filter

Targets with a functional binding site (FunTFBS) (2):
F511_04681, F511_15808

Targets with a motif in a conserved element (42):
F511_22895, F511_20910, F511_28975, F511_04120, F511_23983, F511_18281, F511_21102, F511_28652, F511_32735, F511_14360, F511_24022, F511_14433, F511_29268, F511_32877, F511_03944, F511_03692, F511_14885, F511_24316, F511_09237, F511_05133, F511_06854, F511_18728, F511_21585, F511_34063, F511_19084,
F511_06853, F511_24026, F511_00532, F511_03702, F511_24979, F511_41256, F511_14359, F511_39855, F511_10181, F511_06663, F511_31192, F511_42440, F511_07061, F511_29682, F511_12069, F511_01874, F511_40352
